L-histidine biosynthesis in Lophium mytilinum

Class: Amino-acid biosynthesis. Proteins placed by automatic annotation (unreviewed entries).

Sub-pathway: L-histidine from 5-phospho-alpha-D-ribose 1-diphosphate
Step 1 of 9: ATP phosphoribosyltransferase (EC 2.4.2.17). Genes: BU16DRAFT_524185 (A0A6A6R5A7)
  1-(5-phospho-beta-D-ribosyl)-ATP + diphosphate = 5-phospho-alpha-D-ribose 1-diphosphate + ATP [RHEA:18473]
Step 3 of 9: phosphoribosyl-AMP cyclohydrolase (EC 3.5.4.19); phosphoribosyl-ATP diphosphatase (EC 3.6.1.31); histidinol dehydrogenase (EC 1.1.1.23). Genes: BU16DRAFT_465622 (A0A6A6QM52)
  1-(5-phospho-beta-D-ribosyl)-5'-AMP + H2O = 1-(5-phospho-beta-D-ribosyl)-5-[(5-phospho-beta-D-ribosylamino)methylideneamino]imidazole-4-carboxamide [RHEA:20049]
  1-(5-phospho-beta-D-ribosyl)-ATP + H2O = 1-(5-phospho-beta-D-ribosyl)-5'-AMP + diphosphate + H(+) [RHEA:22828]
  L-histidinol + 2 NAD(+) + H2O = L-histidine + 2 NADH + 3 H(+) [RHEA:20641]
Step 4 of 9: 1-(5-phosphoribosyl)-5-[(5-phosphoribosylamino)methylideneamino]imidazole-4-carboxamide isomerase (EC 5.3.1.16). Genes: BU16DRAFT_494611 (A0A6A6QES8)
  1-(5-phospho-beta-D-ribosyl)-5-[(5-phospho-beta-D-ribosylamino)methylideneamino]imidazole-4-carboxamide = 5-[(5-phospho-1-deoxy-D-ribulos-1-ylimino)methylamino]-1-(5-phospho-beta-D-ribosyl)imidazole-4-carboxamide [RHEA:15469]
Step 5 of 9: imidazole glycerol-phosphate synthase (EC 4.3.2.10); glutaminase (EC 3.5.1.2). Genes: BU16DRAFT_561382 (A0A6A6QSI6)
  5-[(5-phospho-1-deoxy-D-ribulos-1-ylimino)methylamino]-1-(5-phospho-beta-D-ribosyl)imidazole-4-carboxamide + L-glutamine = D-erythro-1-(imidazol-4-yl)glycerol 3-phosphate + 5-amino-1-(5-phospho-beta-D-ribosyl)imidazole-4-carboxamide + L-glutamate + H(+) [RHEA:24793]
  L-glutamine + H2O = L-glutamate + NH4(+) [RHEA:15889]
Step 6 of 9: imidazoleglycerol-phosphate dehydratase (EC 4.2.1.19). Genes: BU16DRAFT_575985 (A0A6A6QAT8)
  D-erythro-1-(imidazol-4-yl)glycerol 3-phosphate = 3-(imidazol-4-yl)-2-oxopropyl phosphate + H2O [RHEA:11040]
Step 8 of 9: histidinol-phosphatase (EC 3.1.3.15). Genes: BU16DRAFT_472303 (A0A6A6QAL3)
  L-histidinol phosphate + H2O = L-histidinol + phosphate [RHEA:14465]
Step 9 of 9: histidinol dehydrogenase (EC 1.1.1.23). Genes: BU16DRAFT_535417 (A0A6A6R907)
  L-histidinol + 2 NAD(+) + H2O = L-histidine + 2 NADH + 3 H(+) [RHEA:20641]
